Tetrahydrofolate interconversion in Novosphingobium subterraneum

Class: One-carbon metabolism. Proteins placed by automatic annotation (unreviewed entries).

Member: glycine hydroxymethyltransferase (EC 2.1.2.1); D-alanine 2-hydroxymethyltransferase (EC 2.1.2.7). Genes: glyA (NJ75_00556, A0A0B9A1C3)
  (6R)-5,10-methylene-5,6,7,8-tetrahydrofolate + glycine + H2O = (6S)-5,6,7,8-tetrahydrofolate + L-serine [RHEA:15481]
  (6R)-5,10-methylene-5,6,7,8-tetrahydrofolate + D-alanine + H2O = 2-methylserine + (6S)-5,6,7,8-tetrahydrofolate [RHEA:10064]
Member: methylenetetrahydrofolate reductase (NADH) (EC 1.5.1.54); methylenetetrahydrofolate reductase [NAD(P)H] (EC 1.5.1.20). Genes: NJ75_02699 (A0A0B8ZFQ9), NJ75_00788 (A0A0B9AHC0)
  (6S)-5-methyl-5,6,7,8-tetrahydrofolate + NAD(+) = (6R)-5,10-methylene-5,6,7,8-tetrahydrofolate + NADH + H(+) [RHEA:19821]
Member: methenyltetrahydrofolate cyclohydrolase (EC 3.5.4.9); methylenetetrahydrofolate dehydrogenase (NADP(+)) (EC 1.5.1.5). Genes: folD (NJ75_02358, A0A0B8ZIH5), folD (NJ75_01478, A0A0B8ZMX6)
  (6R)-5,10-methenyltetrahydrofolate + H2O = (6R)-10-formyltetrahydrofolate + H(+) [RHEA:23700]
  (6R)-5,10-methylene-5,6,7,8-tetrahydrofolate + NADP(+) = (6R)-5,10-methenyltetrahydrofolate + NADPH [RHEA:22812]
